Na+-translocating Fd:NADH oxidoreductase in Bibersteinia trehalosi USDA-ARS-USMARC-192

Genome GCF_000347595.1 (Gammaproteobacteria); 6 of 6 orthologous groups present.

- RnfA, Na+-translocating ferredoxin:NAD+ oxidoreductase RNF, RnfA subunit (COG4657; EC 7.2.1.2): WQG_RS03320 (WP_015432075.1, 193 aa)
  2 reduced [2Fe-2S]-[ferredoxin] + Na(+)(in) + NAD(+) + H(+) = 2 oxidized [2Fe-2S]-[ferredoxin] + Na(+)(out) + NADH
- RnfB, Na+-translocating ferredoxin:NAD+ oxidoreductase RNF, RnfB subunit (COG2878; EC 7.2.1.2): WQG_RS03325 (WP_015432077.1, 195 aa)
  2 reduced [2Fe-2S]-[ferredoxin] + Na(+)(in) + NAD(+) + H(+) = 2 oxidized [2Fe-2S]-[ferredoxin] + Na(+)(out) + NADH
- RnfC, Na+-translocating ferredoxin:NAD+ oxidoreductase  RNF, RnfC subunit (COG4656; EC 7.2.1.2): WQG_RS03330 (WP_015432078.1, 865 aa)
  2 reduced [2Fe-2S]-[ferredoxin] + Na(+)(in) + NAD(+) + H(+) = 2 oxidized [2Fe-2S]-[ferredoxin] + Na(+)(out) + NADH
- RnfD, Na+-translocating ferredoxin:NAD+ oxidoreductase  RNF, RnfD subunit (COG4658; EC 7.2.1.2): WQG_RS03345 (WP_025267238.1, 341 aa)
  2 reduced [2Fe-2S]-[ferredoxin] + Na(+)(in) + NAD(+) + H(+) = 2 oxidized [2Fe-2S]-[ferredoxin] + Na(+)(out) + NADH
- RnfE, Na+-translocating ferredoxin:NAD+ oxidoreductase  RNF, RnfE subunit (COG4660; EC 7.2.1.2): WQG_RS03355 (WP_015432083.1, 228 aa)
  2 reduced [2Fe-2S]-[ferredoxin] + Na(+)(in) + NAD(+) + H(+) = 2 oxidized [2Fe-2S]-[ferredoxin] + Na(+)(out) + NADH
- RnfG, Na+-translocating ferredoxin:NAD+ oxidoreductase RNF, RnfG subunit (COG4659; EC 7.2.1.2): WQG_RS03350 (WP_025267237.1, 210 aa)
  2 reduced [2Fe-2S]-[ferredoxin] + Na(+)(in) + NAD(+) + H(+) = 2 oxidized [2Fe-2S]-[ferredoxin] + Na(+)(out) + NADH
